Riboflavin biosynthesis in Brevibacterium iodinum ATCC 49514

Class: Cofactor biosynthesis. Proteins placed by automatic annotation (unreviewed entries).

Sub-pathway: 2-hydroxy-3-oxobutyl phosphate from D-ribulose 5-phosphate
Step 1 of 1: 3,4-dihydroxy-2-butanone-4-phosphate synthase (EC 4.1.99.12); GTP cyclohydrolase II (EC 3.5.4.25). Genes: ribA (BI49514_00518, A0A2H1HYS8)
  D-ribulose 5-phosphate = (2S)-2-hydroxy-3-oxobutyl phosphate + formate + H(+) [RHEA:18457]
  GTP + 4 H2O = 2,5-diamino-6-hydroxy-4-(5-phosphoribosylamino)-pyrimidine + formate + 2 phosphate + 3 H(+) [RHEA:23704]

Sub-pathway: 5-amino-6-(D-ribitylamino)uracil from GTP
Step 2 of 4: diaminohydroxyphosphoribosylaminopyrimidine deaminase (EC 3.5.4.26); 5-amino-6-(5-phosphoribosylamino)uracil reductase (EC 1.1.1.193). Genes: BI49514_00516 (A0A2H1HYF9)
  2,5-diamino-6-hydroxy-4-(5-phosphoribosylamino)-pyrimidine + H2O + H(+) = 5-amino-6-(5-phospho-D-ribosylamino)uracil + NH4(+) [RHEA:21868]
  5-amino-6-(5-phospho-D-ribitylamino)uracil + NADP(+) = 5-amino-6-(5-phospho-D-ribosylamino)uracil + NADPH + H(+) [RHEA:17845]

Sub-pathway: riboflavin from 2-hydroxy-3-oxobutyl phosphate and 5-amino-6-(D-ribitylamino)uracil
Step 1 of 2: 6,7-dimethyl-8-ribityllumazine synthase (EC 2.5.1.78). Genes: ribH (BI49514_00519, A0A2H1HYL9)
  (2S)-2-hydroxy-3-oxobutyl phosphate + 5-amino-6-(D-ribitylamino)uracil = 6,7-dimethyl-8-(1-D-ribityl)lumazine + phosphate + 2 H2O + H(+) [RHEA:26152]
